Carbon fixation in photosynthetic organisms - Pseudomonas nitroreducens
KEGG pathway pnt00710
Organism: Pseudomonas nitroreducens (Prokaryotes > Bacteria > other Gammaproteobacteria > Pseudomonas)
Genes are placed on KEGG's reference pathway by orthology. The organism may not use every step.
Class: Metabolism > Energy metabolism

Reductive pentose phosphate cycle (Calvin cycle) (module M00165, partly present)
(1) CO2 + D-Ribulose 1,5-bisphosphate => 3-Phospho-D-glycerate. Reaction R00024. No gene is listed for this step.
(2) 3-Phospho-D-glycerate => 3-Phospho-D-glyceroyl phosphate. ATP + 3-Phospho-D-glycerate <=> ADP + 3-Phospho-D-glyceroyl phosphate (R01512, EC 2.7.2.3). Catalysed by phosphoglycerate kinase: G5B91_29955.
(3) 3-Phospho-D-glyceroyl phosphate => D-Glyceraldehyde 3-phosphate. D-Glyceraldehyde 3-phosphate + Orthophosphate + NAD+ <=> 3-Phospho-D-glyceroyl phosphate + NADH + H+ (R01061, EC 1.2.1.12). Catalysed by glyceraldehyde 3-phosphate dehydrogenase (phosphorylating): gap (G5B91_10280), G5B91_21955.
(4) D-Glyceraldehyde 3-phosphate <=> Glycerone phosphate (R01015, EC 5.3.1.1). Catalysed by triosephosphate isomerase (TIM): G5B91_28150.
(5) D-Glyceraldehyde 3-phosphate + Glycerone phosphate => D-Fructose 1,6-bisphosphate. D-Fructose 1,6-bisphosphate <=> Glycerone phosphate + D-Glyceraldehyde 3-phosphate (R01068, EC 4.1.2.13). Catalysed by fructose-bisphosphate aldolase, class II: fba (G5B91_29940).
(6) D-Fructose 1,6-bisphosphate => D-Fructose 6-phosphate. D-Fructose 1,6-bisphosphate + H2O <=> D-Fructose 6-phosphate + Orthophosphate (R00762, EC 3.1.3.11). Catalysed by fructose-1,6-bisphosphatase I: G5B91_30230.
(7) D-Fructose 6-phosphate + D-Glyceraldehyde 3-phosphate <=> D-Erythrose 4-phosphate + D-Xylulose 5-phosphate (R01067, EC 2.2.1.1). Catalysed by transketolase: tkt (G5B91_29965).
(8) D-Erythrose 4-phosphate + Glycerone phosphate => Sedoheptulose 1,7-bisphosphate. Sedoheptulose 1,7-bisphosphate <=> Glycerone phosphate + D-Erythrose 4-phosphate (R01829, EC 4.1.2.13). Catalysed by fructose-bisphosphate aldolase, class II: fba.
(9) From the product of step 7: D-Erythrose 4-phosphate + D-Fructose 6-phosphate => Sedoheptulose 7-phosphate + D-Glyceraldehyde 3-phosphate. Sedoheptulose 7-phosphate + D-Glyceraldehyde 3-phosphate <=> D-Erythrose 4-phosphate + D-Fructose 6-phosphate (R08575, EC 2.2.1.2). Catalysed by transaldolase: tal (G5B91_20635).
(10) From the product of step 8: Sedoheptulose 1,7-bisphosphate => Sedoheptulose 7-phosphate. Reaction R01845. No gene is listed for this step.
(11) Sedoheptulose 7-phosphate + D-Glyceraldehyde 3-phosphate <=> D-Ribose 5-phosphate + D-Xylulose 5-phosphate (R01641, EC 2.2.1.1). Catalysed by transketolase: tkt.
(12) D-Ribose 5-phosphate <=> D-Ribulose 5-phosphate (R01056, EC 5.3.1.6). Catalysed by ribose 5-phosphate isomerase A: rpiA (G5B91_30795).
(13) From the product of step 11: D-Xylulose 5-phosphate => D-Ribulose 5-phosphate. D-Ribulose 5-phosphate <=> D-Xylulose 5-phosphate (R01529, EC 5.1.3.1). Catalysed by ribulose-phosphate 3-epimerase: rpe (G5B91_03110).
(14) D-Ribulose 5-phosphate => D-Ribulose 1,5-bisphosphate. Reaction R01523. No gene is listed for this step.

C4-dicarboxylic acid cycle, phosphoenolpyruvate carboxykinase type (module M00170, partly present)
(1) Phosphoenolpyruvate => Oxaloacetate. Orthophosphate + Oxaloacetate <=> H2O + Phosphoenolpyruvate + CO2 (R00345, EC 4.1.1.31). Catalysed by phosphoenolpyruvate carboxylase: ppc (G5B91_09075).
(2) Oxaloacetate <=> L-Aspartate. Reaction R00355. No gene is listed for this step.
(3) L-Aspartate <=> Oxaloacetate. Reaction R00355. No gene is listed for this step.
(4) Oxaloacetate => Phosphoenolpyruvate. ATP + Oxaloacetate <=> ADP + Phosphoenolpyruvate + CO2 (R00341, EC 4.1.1.49). Catalysed by phosphoenolpyruvate carboxykinase (ATP): G5B91_30645.

Further reactions
  (S)-Malate <=> Pyruvate + CO2. (S)-Malate + NADP+ <=> Pyruvate + CO2 + NADPH + H+ (R00216, EC 1.1.1.40). Catalysed by malate dehydrogenase (oxaloacetate-decarboxylating)(NADP+): G5B91_02655.
